MapMan bin: Carbohydrate metabolism > plastidial glycolysis > phosphoglycerate kinase
Species: Oropetium thomaeum
Database: MapMan bin assignment (PLAZA 5.0)
Identifier: 3.12.5
Parent bin: Carbohydrate metabolism > plastidial glycolysis

Genes assigned to this bin (1):
- Ot_Chr5_gn36128
